5-phospho-alpha-D-ribose 1-diphosphate biosynthesis in Mitsuokella multacida DSM 20544

Class: Metabolic intermediate biosynthesis. Proteins placed by automatic annotation (unreviewed entries).

Sub-pathway: 5-phospho-alpha-D-ribose 1-diphosphate from D-ribose 5-phosphate (route I)
Step 1 of 1: ribose-phosphate diphosphokinase (EC 2.7.6.1). Genes: prs (MITSMUL_05189, C9KPN1)
  D-ribose 5-phosphate + ATP = 5-phospho-alpha-D-ribose 1-diphosphate + AMP + H(+) [RHEA:15609]

Not placed at a step:
Member: phosphopentomutase (EC 5.4.2.7). Genes: deoB (MITSMUL_04014, C9KLB5)
  alpha-D-ribose 1-phosphate = D-ribose 5-phosphate [RHEA:18793]
  2-deoxy-alpha-D-ribose 1-phosphate = 2-deoxy-D-ribose 5-phosphate [RHEA:27658]
